Beta oxidation of octanoyl-CoA to hexanoyl-CoA

Organism: Rattus norvegicus
Source: Reactome R-RNO-77348; GO: fatty acid beta-oxidation (GO:0006635)

Inferred computationally, by protein orthology, from the curated human pathway; names of forms and residue numbers follow that pathway's proteins.

Part of: mitochondrial fatty acid beta-oxidation of saturated fatty acids

Steps in order:

(1) Octanoyl-CoA+FAD => trans-Oct-2-enoyl-CoA+FADH2
Equation: FAD + H+ + Octanoyl-CoA -> FADH2 + trans-Oct-2-enoyl-CoA
Takes place in: mitochondrial matrix
Catalysed by: ACADM tetramer, acyl-CoA dehydrogenase activity (EC 1.3.99.3)
Where:
  ACADM tetramer = complex of 4 ACADM
Evidence (PubMed): 3597357, 13295225
Follows, from another pathway: 3-oxodecanoyl-CoA + CoA => octanoyl-CoA + acetyl-CoA (in Beta oxidation of decanoyl-CoA to octanoyl-CoA-CoA)
Leads to: step 2
Leads on, in another pathway, to: Reducing equivalents from beta-oxidation of fatty acids transfer to ETF (in Respiratory electron transport)

(2) (2E)-octenoyl-CoA + H2O => (3S)-hydroxyoctanoyl-CoA
Equation: H2O + trans-Oct-2-enoyl-CoA -> (S)-Hydroxyoctanoyl-CoA
Takes place in: mitochondrial matrix
Catalysed by: ECHS1 hexamer, enoyl-CoA hydratase activity (active unit: ECHS1) (EC 4.2.1.17)
Where:
  (S)-Hydroxyoctanoyl-CoA = (S)-3-hydroxyoctanoyl-CoA(4-)
  ECHS1 hexamer = complex of 6 ECHS1
Evidence (PubMed): 13295248
Leads to: step 3

(3) (S)-Hydroxyoctanoyl-CoA+NAD => 3-Oxooctanoyl-CoA+NADH+H
Equation: NAD + (S)-Hydroxyoctanoyl-CoA -> NADH + 3-Oxooctanoyl-CoA + H+
Takes place in: mitochondrial matrix
Catalysed by: HADH dimer, (3S)-3-hydroxyacyl-CoA dehydrogenase (NAD+) activity (EC 1.1.1.35)
Where:
  HADH dimer = complex of 2 HADH
Evidence (PubMed): 8687463
Leads to: step 4
Leads on, in another pathway, to: NADH enters the respiratory chain at Complex I (in Respiratory electron transport)

(4) 3-oxooctanoyl-CoA + CoA => hexanoyl-CoA + acetyl-CoA
Equation: 3-Oxooctanoyl-CoA + CoA -> Ac-CoA + HX-CoA
Takes place in: mitochondrial matrix
Catalysed by: Trifunctional Protein, acetyl-CoA C-acyltransferase activity (EC 2.3.1.16)
Where:
  CoA = coenzyme A(4-)
  Ac-CoA = acetyl-CoA(4-)
  HX-CoA = hexanoyl-CoA(4-)
  Trifunctional Protein = complex of 2 HADHB, 2 HADHA
Evidence (PubMed): 1550553
Leads on, in another pathway, to: Hexanoyl-CoA+FAD => trans-Hex-2-enoyl-CoA+FADH2 (in Beta oxidation of hexanoyl-CoA to butanoyl-CoA)

Participating genes (5): Acadm, Echs1, Hadh, Hadha, Hadhb